L-methionine biosynthesis via salvage pathway in Emergomyces pasteurianus Ep9510

Class: Amino-acid biosynthesis. Proteins placed by automatic annotation (unreviewed entries).

Sub-pathway: S-methyl-5-thio-alpha-D-ribose 1-phosphate from S-methyl-5'-thioadenosine (phosphorylase route)
Step 1 of 1: S-methyl-5'-thioadenosine phosphorylase (EC 2.4.2.28). Genes: AJ78_00727 (A0A1J9PSP3)
  S-methyl-5'-thioadenosine + phosphate = 5-(methylsulfanyl)-alpha-D-ribose 1-phosphate + adenine [RHEA:11852]

Sub-pathway: L-methionine from S-methyl-5-thio-alpha-D-ribose 1-phosphate
Step 1 of 6: S-methyl-5-thioribose-1-phosphate isomerase (EC 5.3.1.23). Genes: MRI1 (AJ78_01420, A0A1J9QEF3)
  5-(methylsulfanyl)-alpha-D-ribose 1-phosphate = 5-(methylsulfanyl)-D-ribulose 1-phosphate [RHEA:19989]
Step 2 of 6: methylthioribulose 1-phosphate dehydratase (EC 4.2.1.109). Genes: MDE1 (AJ78_04991, A0A1J9QFI3)
  5-(methylsulfanyl)-D-ribulose 1-phosphate = 5-methylsulfanyl-2,3-dioxopentyl phosphate + H2O [RHEA:15549]
Step 5 of 6: acireductone dioxygenase (Fe(2+)-requiring) (EC 1.13.11.54); acireductone dioxygenase (Ni(2+)-requiring) (EC 1.13.11.53). Genes: ADI1 (AJ78_03143, A0A1J9PKV7)
  1,2-dihydroxy-5-(methylsulfanyl)pent-1-en-3-one + O2 = 4-methylsulfanyl-2-oxobutanoate + formate + 2 H(+) [RHEA:24504]
  1,2-dihydroxy-5-(methylsulfanyl)pent-1-en-3-one + O2 = 3-(methylsulfanyl)propanoate + CO + formate + 2 H(+) [RHEA:14161]
